A KEGG organism pathway
Organism: Pirellula sp. SH-Sr6A (Prokaryotes > Bacteria > Planctomycetota > Pirellula)
Genes are placed on KEGG's reference pathway by orthology. The organism may not use every step.

Reaction sequence 1
Step 1: L-Aspartate => Iminoaspartate. L-Aspartate + Oxygen <=> Iminoaspartate + Hydrogen peroxide (R00481, EC 1.4.3.16). Catalysed by L-aspartate oxidase: nadB (VN12_12955).
Step 2: Iminoaspartate => Quinolinate. Quinolinate + 2 H2O + Orthophosphate <=> Iminoaspartate + Glycerone phosphate (R04292, EC 2.5.1.72). Catalysed by quinolinate synthase: nadA (VN12_19215).
Step 3: Quinolinate => Nicotinate D-ribonucleotide. Nicotinate D-ribonucleotide + Diphosphate + CO2 <=> Quinolinate + 5-Phospho-alpha-D-ribose 1-diphosphate (R03348, EC 2.4.2.19). Catalysed by nicotinate-nucleotide pyrophosphorylase (carboxylating): nadC (VN12_09370).
Step 4: Nicotinate D-ribonucleotide <=> Deamino-NAD+. ATP + Nicotinate D-ribonucleotide <=> Diphosphate + Deamino-NAD+ (R03005, EC 2.7.7.18). Catalysed by nicotinate-nucleotide adenylyltransferase: nadD (VN12_17390).
Step 5: Deamino-NAD+ => NAD+. ATP + Deamino-NAD+ + L-Glutamine + H2O <=> AMP + Diphosphate + NAD+ + L-Glutamate (R00257, EC 6.3.5.1). Catalysed by NAD+ synthase (glutamine-hydrolysing): nadE (VN12_14045).

Further reactions
- Succinate semialdehyde => Succinate. Succinate semialdehyde + NAD+ + H2O <=> Succinate + NADH + H+ (R00713, EC 1.2.1.16). Catalysed by succinate-semialdehyde dehydrogenase / glutarate-semialdehyde dehydrogenase: gabD (VN12_00185).
- Succinate semialdehyde => Succinate. Succinate semialdehyde + NADP+ + H2O <=> Succinate + NADPH + H+ (R00714, EC 1.2.1.16, 1.2.1.79). Catalysed by succinate-semialdehyde dehydrogenase / glutarate-semialdehyde dehydrogenase: gabD.
- Nicotinate D-ribonucleotide => Nicotinate D-ribonucleoside. Nicotinate D-ribonucleotide + H2O <=> Nicotinate D-ribonucleoside + Orthophosphate (R03346, EC 3.1.3.5). Catalysed by 5'/3'-nucleotidase: surE_1 (VN12_10485), surE_2 (VN12_11430).
- Nicotinate D-ribonucleoside <=> Nicotinate. Nicotinate D-ribonucleoside + Orthophosphate <=> Nicotinate + alpha-D-Ribose 1-phosphate + H+ (R02295, EC 2.4.2.1). Catalysed by purine-nucleoside phosphorylase: punA_1 (VN12_08970), punA_2 (VN12_12905).
- Nicotinamide D-ribonucleotide <=> NAD+. ATP + Nicotinamide D-ribonucleotide <=> Diphosphate + NAD+ (R00137, EC 2.7.7.18). Catalysed by nicotinate-nucleotide adenylyltransferase: nadD.
- NAD+ => NADP+. ATP + NAD+ <=> ADP + NADP+ (R00104, EC 2.7.1.23). Catalysed by NAD+ kinase: ppnK (VN12_18460).
- NAD+ <=> NADP+. NADPH + NAD+ <=> NADP+ + NADH (R00112, EC 1.6.1.1). Catalysed by NAD(P) transhydrogenase: sthA (VN12_23620).
- NAD+ => Nicotinamide. NAD+ + Histone N6-acetyl-L-lysine + H2O <=> Nicotinamide + Histone-L-lysine + O-Acetyl-ADP-ribose + H+ (R10633, EC 2.3.1.286). Catalysed by NAD-dependent protein deacetylase/lipoamidase: cobB (VN12_25295).
- NAD+ => Nicotinamide. NAD+ + Protein N6-acetyl-L-lysine + H2O <=> Nicotinamide + Protein lysine + O-Acetyl-ADP-ribose + H+ (R10634, EC 2.3.1.286). Catalysed by NAD-dependent protein deacetylase/lipoamidase: cobB.
- Nicotinamide D-ribonucleotide => Nicotinate D-ribonucleotide. Nicotinamide D-ribonucleotide + H2O <=> Nicotinate D-ribonucleotide + Ammonia (R02322, EC 3.5.1.42). Catalysed by nicotinamide-nucleotide amidase: pncC (VN12_07330).
- Nicotinamide D-ribonucleotide => Nicotinamide-beta-riboside. Nicotinamide D-ribonucleotide + H2O <=> Nicotinamide-beta-riboside + Orthophosphate (R02323, EC 3.1.3.5). Catalysed by 5'/3'-nucleotidase: surE_1, surE_2.
- Nicotinamide-beta-riboside <=> Nicotinamide. Nicotinamide-beta-riboside + Orthophosphate <=> Nicotinamide + alpha-D-Ribose 1-phosphate (R02294, EC 2.4.2.1). Catalysed by purine-nucleoside phosphorylase: punA_1, punA_2.

The pathway described above: Nicotinate and nicotinamide metabolism - Pirellula sp. SH-Sr6A
KEGG pathway pir00760
Class: Metabolism > Metabolism of cofactors and vitamins

Modules complete in this genome
- NAD biosynthesis, aspartate => quinolinate => NAD (M00115)
